XMP biosynthesis via de novo pathway in Legionella santicrucis

Class: Purine metabolism. Proteins placed by automatic annotation (unreviewed entries).

Sub-pathway: XMP from IMP
Step 1 of 1: IMP dehydrogenase (EC 1.1.1.205). Genes: guaB (Lsan_3162, A0A0W0YF85)
  IMP + NAD(+) + H2O = XMP + NADH + H(+) [RHEA:11708]
